External stimuli response > carbon dioxide > sensing and signalling > bicarbonate signal transducer (RHC1)
Medicago truncatula, MapMan bin assignment (PLAZA 5.0)

Identifier: 26.2.1.1
Parent bin: External stimuli response > carbon dioxide > sensing and signalling

Genes assigned to this bin (1):
- Medtr5g011540
